Organism: Halalkalibacter wakoensis JCM 9140. Proteins placed by automatic annotation (unreviewed entries).

Sub-pathway: D-alanine from L-alanine
Step 1 of 1: alanine racemase (EC 5.1.1.1). Genes: JCM9140_2502 (W4Q532)
  L-alanine = D-alanine [RHEA:20249]

Pathway: D-alanine biosynthesis (amino-acid biosynthesis) in Halalkalibacter wakoensis JCM 9140.
